Thiamine diphosphate biosynthesis in Alkalithermobacter paradoxus

Class: Cofactor biosynthesis. Proteins placed by automatic annotation (unreviewed entries).

Sub-pathway: thiamine phosphate from 4-amino-2-methyl-5-diphosphomethylpyrimidine and 4-methyl-5-(2-phosphoethyl)-thiazole
Step 1 of 1: thiamine phosphate synthase (EC 2.5.1.3). Genes: thiE (CLOTH_16830, A0A1V4I5F6)
  2-[(2R,5Z)-2-carboxy-4-methylthiazol-5(2H)-ylidene]ethyl phosphate + 4-amino-2-methyl-5-(diphosphooxymethyl)pyrimidine + 2 H(+) = thiamine phosphate + CO2 + diphosphate [RHEA:47844]
  2-(2-carboxy-4-methylthiazol-5-yl)ethyl phosphate + 4-amino-2-methyl-5-(diphosphooxymethyl)pyrimidine + 2 H(+) = thiamine phosphate + CO2 + diphosphate [RHEA:47848]
  4-methyl-5-(2-phosphooxyethyl)-thiazole + 4-amino-2-methyl-5-(diphosphooxymethyl)pyrimidine + H(+) = thiamine phosphate + diphosphate [RHEA:22328]
Step 1 of 1: thiamine phosphate synthase (EC 2.5.1.3). Genes: tenI (CLOTH_16850, A0A1V4I6F8)
  2-(2-carboxy-4-methylthiazol-5-yl)ethyl phosphate + 4-amino-2-methyl-5-(diphosphooxymethyl)pyrimidine + 2 H(+) = thiamine phosphate + CO2 + diphosphate [RHEA:47848]
  2-[(2R,5Z)-2-carboxy-4-methylthiazol-5(2H)-ylidene]ethyl phosphate + 4-amino-2-methyl-5-(diphosphooxymethyl)pyrimidine + 2 H(+) = thiamine phosphate + CO2 + diphosphate [RHEA:47844]
  4-methyl-5-(2-phosphooxyethyl)-thiazole + 4-amino-2-methyl-5-(diphosphooxymethyl)pyrimidine + H(+) = thiamine phosphate + diphosphate [RHEA:22328]

Not placed at a step:
Member: tRNA uracil 4-sulfurtransferase (EC 2.8.1.4). Genes: thiI (CLOTH_16370, A0A1V4I5H0)
  [ThiI sulfur-carrier protein]-S-sulfanyl-L-cysteine + a uridine in tRNA + 2 reduced [2Fe-2S]-[ferredoxin] + ATP + H(+) = [ThiI sulfur-carrier protein]-L-cysteine + a 4-thiouridine in tRNA + 2 oxidized [2Fe-2S]-[ferredoxin] + AMP + diphosphate [RHEA:24176]
  [ThiS sulfur-carrier protein]-C-terminal Gly-Gly-AMP + S-sulfanyl-L-cysteinyl-[cysteine desulfurase] + AH2 = [ThiS sulfur-carrier protein]-C-terminal-Gly-aminoethanethioate + L-cysteinyl-[cysteine desulfurase] + A + AMP + 2 H(+) [RHEA:43340]
Member: phosphomethylpyrimidine synthase (EC 4.1.99.17). Genes: thiC (CLOTH_16860, A0A1V4I5E0)
  5-amino-1-(5-phospho-beta-D-ribosyl)imidazole + S-adenosyl-L-methionine = 4-amino-2-methyl-5-(phosphooxymethyl)pyrimidine + CO + 5'-deoxyadenosine + formate + L-methionine + 3 H(+) [RHEA:24840]
Member: thiazole synthase (EC 2.8.1.10). Genes: thiG (CLOTH_16880, A0A1V4I5D6)
  [ThiS sulfur-carrier protein]-C-terminal-Gly-aminoethanethioate + 2-iminoacetate + 1-deoxy-D-xylulose 5-phosphate = [ThiS sulfur-carrier protein]-C-terminal Gly-Gly + 2-[(2R,5Z)-2-carboxy-4-methylthiazol-5(2H)-ylidene]ethyl phosphate + 2 H2O + H(+) [RHEA:26297]
